Protein biosynthesis > ribosome biogenesis > rRNA biosynthesis > ITS2 rRNA removal > polynucleotide kinase (GRC3)
Zostera marina, MapMan bin assignment (PLAZA 5.0)

Identifier: 17.1.1.9.2
Parent bin: Protein biosynthesis > ribosome biogenesis > rRNA biosynthesis > ITS2 rRNA removal

Genes assigned to this bin (2):
- Zosma05g03090
- Zosma06g06180
